Organism: Cardamine hirsuta
Source: MapMan bin assignment (PLAZA 5.0)

Genes assigned to this bin (1):
- CARHR139480

MapMan bin: Multi-process regulation > calcium-dependent signalling > SnRK2-interacting calcium sensor activities > SRC1-clade calcium sensor
Identifier: 27.7.3.3
Parent bin: Multi-process regulation > calcium-dependent signalling > SnRK2-interacting calcium sensor activities
